L-tryptophan degradation via kynurenine pathway in Micromonospora globispora

Class: Amino-acid degradation. Proteins placed by automatic annotation (unreviewed entries).

Sub-pathway: L-kynurenine from L-tryptophan
Step 1 of 2: tryptophan 2,3-dioxygenase (EC 1.13.11.11). Genes: kynA (DLJ46_21740, A0A317K2J5)
  L-tryptophan + O2 = N-formyl-L-kynurenine [RHEA:24536]
